Secondary metabolism > phenolics > flavonoid biosynthesis > aurones
Vaccinium macrocarpon, MapMan bin assignment (PLAZA 5.0)

Identifier: 9.2.2.8
Parent bin: Secondary metabolism > phenolics > flavonoid biosynthesis
Child terms with annotated genes: Secondary metabolism > phenolics > flavonoid biosynthesis > aurones > aureusidin synthase (2)

Secondary metabolism > phenolics > flavonoid biosynthesis > aurones > aureusidin synthase (2):
- vmacro03841
- vmacro15888
